Terpenoid backbone biosynthesis - Mammaliicoccus stepanovicii
KEGG pathway sste00900
Organism: Mammaliicoccus stepanovicii (Prokaryotes > Bacteria > Bacilli > Mammaliicoccus)
The steps and any description are KEGG's general ones. This genome's genes are matched to them by orthology.
Class: Metabolism > Metabolism of terpenoids and polyketides

Terpenoids, also known as isoprenoids, are a large class of natural products consisting of isoprene (C5) units. There are two biosynthetic pathways, the mevalonate pathway and the non-mevalonate pathway or the MEP/DOXP pathway, for the terpenoid building blocks: isopentenyl diphosphate (IPP) and dimethylallyl diphosphate (DMAPP). The action of prenyltransferases then generates higher-order building blocks: geranyl diphosphate (GPP), farsenyl diphosphate (FPP), and geranylgeranyl diphosphate (GGPP), which are the precursors of monoterpenoids (C10), sesquiterpenoids (C15), and diterpenoids (C20), respectively. Condensation of these building blocks gives rise to the precursors of sterols (C30) and carotenoids (C40). The MEP/DOXP pathway is absent in higher animals and fungi, but in green plants the MEP/DOXP and mevalonate pathways co-exist in separate cellular compartments. The MEP/DOXP pathway, operating in the plastids, is responsible for the formation of essential oil monoterpenes and linalyl acetate, some sesquiterpenes, diterpenes, and carotenoids and phytol. The mevalonate pathway, operating in the cytosol, gives rise to triterpenes, sterols, and most sesquiterpenes.

C5 isoprenoid biosynthesis, non-mevalonate pathway (module M00096, complete in this genome):
(1) D-Glyceraldehyde 3-phosphate + Pyruvate <=> 1-Deoxy-D-xylulose 5-phosphate. Pyruvate + D-Glyceraldehyde 3-phosphate <=> 1-Deoxy-D-xylulose 5-phosphate + CO2 (R05636, EC 2.2.1.7). Catalysed by 1-deoxy-D-xylulose-5-phosphate synthase: dxs (SAMEA4384403_1254).
(2) 1-Deoxy-D-xylulose 5-phosphate => 2-C-Methyl-D-erythritol 4-phosphate. 2-C-Methyl-D-erythritol 4-phosphate + NADP+ <=> 1-Deoxy-D-xylulose 5-phosphate + NADPH + H+ (R05688, EC 1.1.1.267). Catalysed by 1-deoxy-D-xylulose-5-phosphate reductoisomerase: dxr (SAMEA4384403_1549).
(3) 2-C-Methyl-D-erythritol 4-phosphate => 4-(Cytidine 5'-diphospho)-2-C-methyl-D-erythritol. 2-C-Methyl-D-erythritol 4-phosphate + CTP <=> 4-(Cytidine 5'-diphospho)-2-C-methyl-D-erythritol + Diphosphate (R05633, EC 2.7.7.60). Catalysed by 2-C-methyl-D-erythritol 4-phosphate cytidylyltransferase: ispD (SAMEA4384403_2332).
(4) 4-(Cytidine 5'-diphospho)-2-C-methyl-D-erythritol => 2-Phospho-4-(cytidine 5'-diphospho)-2-C-methyl-D-erythritol. 4-(Cytidine 5'-diphospho)-2-C-methyl-D-erythritol + ATP <=> 2-Phospho-4-(cytidine 5'-diphospho)-2-C-methyl-D-erythritol + ADP (R05634, EC 2.7.1.148). Catalysed by 4-diphosphocytidyl-2-C-methyl-D-erythritol kinase: ispE (SAMEA4384403_2382).
(5) 2-Phospho-4-(cytidine 5'-diphospho)-2-C-methyl-D-erythritol => 2-C-Methyl-D-erythritol 2,4-cyclodiphosphate. 2-Phospho-4-(cytidine 5'-diphospho)-2-C-methyl-D-erythritol <=> 2-C-Methyl-D-erythritol 2,4-cyclodiphosphate + CMP (R05637, EC 4.6.1.12). Catalysed by 2-C-methyl-D-erythritol 2,4-cyclodiphosphate synthase: ispF (SAMEA4384403_2331).
(6) 2-C-Methyl-D-erythritol 2,4-cyclodiphosphate => 1-Hydroxy-2-methyl-2-butenyl 4-diphosphate. 2-C-Methyl-D-erythritol 2,4-cyclodiphosphate + 2 Reduced ferredoxin <=> 1-Hydroxy-2-methyl-2-butenyl 4-diphosphate + H2O + 2 Oxidized ferredoxin (R08689, EC 1.17.7.1). Catalysed by (E)-4-hydroxy-3-methylbut-2-enyl-diphosphate synthase: ispG (SAMEA4384403_1211). Alternatively: 1-Hydroxy-2-methyl-2-butenyl 4-diphosphate + H2O + Oxidized flavodoxin <=> 2-C-Methyl-D-erythritol 2,4-cyclodiphosphate + Reduced flavodoxin (R10859, EC 1.17.7.3). Catalysed by (E)-4-hydroxy-3-methylbut-2-enyl-diphosphate synthase: ispG.
(7) 1-Hydroxy-2-methyl-2-butenyl 4-diphosphate => Isopentenyl diphosphate. 1-Hydroxy-2-methyl-2-butenyl 4-diphosphate + 2 Reduced ferredoxin + 2 H+ <=> Isopentenyl diphosphate + 2 Oxidized ferredoxin + H2O (R05884, EC 1.17.7.4). Catalysed by 4-hydroxy-3-methylbut-2-en-1-yl diphosphate reductase: ispH (SAMEA4384403_1204).
(8) Isopentenyl diphosphate <=> Dimethylallyl diphosphate (R01123, EC 5.3.3.2). Catalysed by isopentenyl-diphosphate Delta-isomerase: fni (SAMEA4384403_0195).

C10-C20 isoprenoid biosynthesis, bacteria (module M00364, complete in this genome):
(1) Dimethylallyl diphosphate + Isopentenyl diphosphate => Geranyl diphosphate. Dimethylallyl diphosphate + Isopentenyl diphosphate <=> Diphosphate + Geranyl diphosphate (R01658, EC 2.5.1.1). Catalysed by geranylgeranyl diphosphate synthase, type II: SAMEA4384403_1253.
(2) Geranyl diphosphate + Isopentenyl diphosphate => trans,trans-Farnesyl diphosphate. Geranyl diphosphate + Isopentenyl diphosphate <=> Diphosphate + trans,trans-Farnesyl diphosphate (R02003, EC 2.5.1.10). Catalysed by geranylgeranyl diphosphate synthase, type II: SAMEA4384403_1253.
(3) trans,trans-Farnesyl diphosphate + Isopentenyl diphosphate => Geranylgeranyl diphosphate. trans,trans-Farnesyl diphosphate + Isopentenyl diphosphate <=> Diphosphate + Geranylgeranyl diphosphate (R02061, EC 2.5.1.29). Catalysed by geranylgeranyl diphosphate synthase, type II: SAMEA4384403_1253.

C5 isoprenoid biosynthesis, mevalonate pathway (module M00095, partly present):
(1) Acetyl-CoA <=> Acetoacetyl-CoA. Reaction R00238. No gene is listed for this step.
(2) Acetoacetyl-CoA + Acetyl-CoA => (S)-3-Hydroxy-3-methylglutaryl-CoA. Reaction R01978. No gene is listed for this step.
(3) (S)-3-Hydroxy-3-methylglutaryl-CoA => (R)-Mevalonate. Reaction R02082. No gene is listed for this step.
(4) (R)-Mevalonate => (R)-5-Phosphomevalonate. ATP + (R)-Mevalonate <=> ADP + (R)-5-Phosphomevalonate (R02245, EC 2.7.1.36). Catalysed by mevalonate kinase: SAMEA4384403_0193.
(5) (R)-5-Phosphomevalonate => (R)-5-Diphosphomevalonate. ATP + (R)-5-Phosphomevalonate <=> ADP + (R)-5-Diphosphomevalonate (R03245, EC 2.7.4.2). Catalysed by phosphomevalonate kinase: SAMEA4384403_0191.
(6) (R)-5-Diphosphomevalonate => Isopentenyl diphosphate. ATP + (R)-5-Diphosphomevalonate <=> ADP + Orthophosphate + Isopentenyl diphosphate + CO2 (R01121, EC 4.1.1.33). Catalysed by diphosphomevalonate decarboxylase: SAMEA4384403_0192.
(7) Isopentenyl diphosphate <=> Dimethylallyl diphosphate. Reaction R01123 (fni), as in step 8 of module M00096.

Further reactions:
1-Hydroxy-2-methyl-2-butenyl 4-diphosphate => Dimethylallyl diphosphate. Dimethylallyl diphosphate + 2 Oxidized ferredoxin + H2O <=> 1-Hydroxy-2-methyl-2-butenyl 4-diphosphate + 2 Reduced ferredoxin + 2 H+ (R08210, EC 1.17.7.4). Catalysed by 4-hydroxy-3-methylbut-2-en-1-yl diphosphate reductase: ispH.
trans,trans-Farnesyl diphosphate => di-trans,poly-cis-Undecaprenyl diphosphate. trans,trans-Farnesyl diphosphate + 8 Isopentenyl diphosphate <=> di-trans,poly-cis-Undecaprenyl diphosphate + 8 Diphosphate (R06447, EC 2.5.1.31). Catalysed by undecaprenyl diphosphate synthase: uppS (SAMEA4384403_1551).
trans,trans-Farnesyl diphosphate => all-trans-Heptaprenyl diphosphate. trans,trans-Farnesyl diphosphate + 4 Isopentenyl diphosphate <=> all-trans-Heptaprenyl diphosphate + 4 Diphosphate (R09247, EC 2.5.1.30). Catalysed by heptaprenyl diphosphate synthase component 1: SAMEA4384403_1306; heptaprenyl diphosphate synthase component 2: hepT (SAMEA4384403_1308).

Modules complete in this genome:
C10-C20 isoprenoid biosynthesis, bacteria (M00364)
C5 isoprenoid biosynthesis, non-mevalonate pathway (M00096)
